Pathway: Ribosome - Allobosea sp. Tri-49
KEGG pathway boi03010
Organism: Allobosea sp. Tri-49 (Prokaryotes > Bacteria > Alphaproteobacteria > Allobosea)
Genes are placed on KEGG's reference pathway by orthology. The organism may not use every step.
Class: Genetic Information Processing > Translation

Genes:
  BLM15_18375: 16S ribosomal RNA [K01977]
  BLM15_21800: 16S ribosomal RNA [K01977]
  BLM15_18360: 23S ribosomal RNA [K01980]
  BLM15_21815: 23S ribosomal RNA [K01980]
  rrf (BLM15_18355): 5S ribosomal RNA [K01985]
  rrf (BLM15_21820): 5S ribosomal RNA [K01985]
  BLM15_16600: 30S ribosomal protein S1 [K02945]
  BLM15_05640: 30S ribosomal protein S2 [K02967]
  BLM15_03740: 30S ribosomal protein S3 [K02982]
  BLM15_02725: 30S ribosomal protein S4 [K02986]
  BLM15_03795: 30S ribosomal protein S5 [K02988]
  BLM15_07075: 30S ribosomal protein S6 [K02990]
  BLM15_03690: 30S ribosomal protein S7 [K02992]
  BLM15_03780: 30S ribosomal protein S8 [K02994]
  BLM15_09840: 30S ribosomal protein S9 [K02996]
  BLM15_03705: 30S ribosomal protein S10 [K02946]
  BLM15_03840: 30S ribosomal protein S11 [K02948]
  BLM15_03685: 30S ribosomal protein S12 [K02950]
  BLM15_03835: 30S ribosomal protein S13 [K02952]
  BLM15_03775: 30S ribosomal protein S14 [K02954]
  BLM15_21285: 30S ribosomal protein S15 [K02956]
  BLM15_13800: 30S ribosomal protein S16 [K02959]
  BLM15_03755: 30S ribosomal protein S17 [K02961]
  BLM15_07080: 30S ribosomal protein S18 [K02963]
  BLM15_03730: 30S ribosomal protein S19 [K02965]
  BLM15_20835: 30S ribosomal protein S20 [K02968]
  BLM15_23345: 30S ribosomal protein S21 [K02970]
  BLM15_27670: 30S ribosomal protein S21 [K02970]
  BLM15_28405: 30S ribosomal protein S21 [K02970]
  BLM15_03655: 50S ribosomal protein L1 [K02863]
  BLM15_03725: 50S ribosomal protein L2 [K02886]
  BLM15_03710: 50S ribosomal protein L3 [K02906]
  BLM15_03715: 50S ribosomal protein L4 [K02926]
  BLM15_03770: 50S ribosomal protein L5 [K02931]
  BLM15_03785: 50S ribosomal protein L6 [K02933]
  BLM15_07090: 50S ribosomal protein L9 [K02939]
  BLM15_03660: 50S ribosomal protein L10 [K02864]
  BLM15_03650: 50S ribosomal protein L11 [K02867]
  BLM15_03665: 50S ribosomal protein L7/L12 [K02935]
  BLM15_09845: 50S ribosomal protein L13 [K02871]
  BLM15_03760: 50S ribosomal protein L14 [K02874]
  BLM15_03805: 50S ribosomal protein L15 [K02876]
  BLM15_03745: 50S ribosomal protein L16 [K02878]
  BLM15_03850: 50S ribosomal protein L17 [K02879]
  BLM15_03790: 50S ribosomal protein L18 [K02881]
  BLM15_13895: 50S ribosomal protein L19 [K02884]
  BLM15_14405: 50S ribosomal protein L20 [K02887]
  BLM15_26115: 50S ribosomal protein L21 [K02888]
  BLM15_03735: 50S ribosomal protein L22 [K02890]
  BLM15_03720: 50S ribosomal protein L23 [K02892]
  BLM15_03765: 50S ribosomal protein L24 [K02895]
  BLM15_00430: 50S ribosomal protein L25/general stress protein Ctc [K02897]
  BLM15_26110: 50S ribosomal protein L27 [K02899]
  BLM15_23795: 50S ribosomal protein L28 [K02902]
  BLM15_03750: 50S ribosomal protein L29 [K02904]
  BLM15_03800: 50S ribosomal protein L30 [K02907]
  BLM15_28610: 50S ribosomal protein L31 [K02909]
  BLM15_23445: 50S ribosomal protein L32 [K02911]
  BLM15_04305: 50S ribosomal protein L33 [K02913]
  BLM15_18900: 50S ribosomal protein L34 [K02914]
  BLM15_14410: 50S ribosomal protein L35 [K02916]
  BLM15_26970: 50S ribosomal protein L36 [K02919]
